Heparin biosynthesis in Oryzias javanicus

Class: Glycan metabolism. Proteins placed by automatic annotation (unreviewed entries).

Member: heparosan-N-sulfate-glucuronate 5-epimerase (EC 5.1.3.17). Genes: OJAV_G00020160 (A0A3S2PZI7)
  [heparosan-N-sulfate](n) = [heparan-N-sulfate](n) [RHEA:20197]
Other members. Genes: OJAV_G00006900 (A0A3S2PHS1), OJAV_G00020310 (A0A437DGU6)
